Archaeal ribosomal proteins in Lawsonibacter asaccharolyticus OA10

Genome GCF_022453915.1 (Clostridia); 2 of 33 orthologous groups present.

- Rpl7Ae, Ribosomal protein L7Ae (RNA K-turn-binding protein) (COG1358): L9O85_RS04995 (WP_050624101.1, 79 aa), L9O85_RS11210 (WP_050623699.1, 215 aa)
- RPL14A, Ribosomal protein L14E/L6E/L27E (COG2163): L9O85_RS14150 (WP_050623218.1, 99 aa)
Not found in this genome: RPP1A (COG2058), RPL13 (COG4352), RPL15A (COG1632), RPL18A (COG1727), RPL19A (COG2147), RPL20A (COG2157), RPL21A (COG2139), RPL24A (COG2075), RPL30E (COG1911), RPL31A (COG2097), Rpl32e (COG1717), RPL34A (COG2174), Rpl35A (COG2451), RPL43A (COG1997), RPL37A (COG2126), RPL39 (COG2167), RPL40A (COG1552), RPL42A (COG1631), RPS3A (COG1890), RPS4A (COG1471), RPS6A (COG2125), RPS8A (COG2007), RPS17A (COG1383), RPS19A (COG2238), RPS24A (COG2004), RPS25 (COG4901), RPS26B (COG4830), RPS27ae (COG1998), RPS27A (COG2051), RPS28A (COG2053), RPS30 (COG4919)
